Pathway: Pyruvate metabolism - Agromyces archimandritae
KEGG pathway aarc00620
Organism: Agromyces archimandritae (Prokaryotes > Bacteria > Actinomycetota > Agromyces)
Derived from the reference map by orthology, which does not show that the pathway is active here.
Class: Metabolism > Carbohydrate metabolism

## Pyruvate oxidation, pyruvate => acetyl-CoA (module M00307, complete in this genome)
1) Pyruvate + Thiamin diphosphate => 2-(alpha-Hydroxyethyl)thiamine diphosphate. Pyruvate + Thiamin diphosphate <=> 2-(alpha-Hydroxyethyl)thiamine diphosphate + CO2 (R00014, EC 1.2.4.1). Catalysed by pyruvate dehydrogenase E1 component: aceE (G127AT_00700).
2) 2-(alpha-Hydroxyethyl)thiamine diphosphate + Enzyme N6-(lipoyl)lysine <=> [Dihydrolipoyllysine-residue acetyltransferase] S-acetyldihydrolipoyllysine + Thiamin diphosphate (R03270, EC 1.2.4.1). Catalysed by pyruvate dehydrogenase E1 component: aceE.
3) [Dihydrolipoyllysine-residue acetyltransferase] S-acetyldihydrolipoyllysine <=> Acetyl-CoA + Enzyme N6-(dihydrolipoyl)lysine. Acetyl-CoA + Enzyme N6-(dihydrolipoyl)lysine <=> CoA + [Dihydrolipoyllysine-residue acetyltransferase] S-acetyldihydrolipoyllysine (R02569, EC 2.3.1.12). Catalysed by pyruvate dehydrogenase E2 component (dihydrolipoyllysine-residue acetyltransferase): G127AT_00615.
  Alternative to steps 1-3: Pyruvate => Acetyl-CoA. Pyruvate + CoA + NAD+ <=> Acetyl-CoA + CO2 + NADH + H+ (R00209, EC 1.2.1.104). Catalysed by pyruvate dehydrogenase E1 component: aceE; dihydrolipoyl dehydrogenase: lpdA (G127AT_00610), lpdA (G127AT_06475); pyruvate dehydrogenase E2 component (dihydrolipoyllysine-residue acetyltransferase): G127AT_00615.
4) Enzyme N6-(dihydrolipoyl)lysine <=> Enzyme N6-(lipoyl)lysine. Enzyme N6-(dihydrolipoyl)lysine + NAD+ <=> Enzyme N6-(lipoyl)lysine + NADH + H+ (R07618, EC 1.8.1.4). Catalysed by dihydrolipoyl dehydrogenase: lpdA.

## Phosphate acetyltransferase-acetate kinase pathway, acetyl-CoA => acetate (module M00579, complete in this genome)
1) Acetyl-CoA <=> Acetyl phosphate. Acetyl-CoA + Orthophosphate <=> CoA + Acetyl phosphate (R00230, EC 2.3.1.8). Catalysed by phosphate acetyltransferase: pta (G127AT_11255).
2) Acetyl phosphate <=> Acetate. ATP + Acetate <=> ADP + Acetyl phosphate (R00315, EC 2.7.2.1). Catalysed by acetate kinase: G127AT_11260.

## Further reactions
  Oxaloacetate <=> (S)-Malate. (S)-Malate + NAD+ <=> Oxaloacetate + NADH + H+ (R00342, EC 1.1.1.37). Catalysed by malate dehydrogenase: G127AT_05105.
  Phosphoenolpyruvate => Pyruvate. ATP + Pyruvate <=> ADP + Phosphoenolpyruvate (R00200, EC 2.7.1.40). Catalysed by pyruvate kinase: pyk (G127AT_15565).
  Acetate <=> Acetyl adenylate. ATP + Acetate <=> Diphosphate + Acetyl adenylate (R00316, EC 6.2.1.1). Catalysed by acetyl-CoA synthetase: acs (G127AT_04140).
  Acetyl adenylate <=> Acetyl-CoA. Acetyl adenylate + CoA <=> AMP + Acetyl-CoA (R00236, EC 6.2.1.1). Catalysed by acetyl-CoA synthetase: acs.
  Acetyl-CoA => Acetoacetyl-CoA. 2 Acetyl-CoA <=> CoA + Acetoacetyl-CoA (R00238, EC 2.3.1.9). Catalysed by acetyl-CoA C-acetyltransferase: G127AT_02490, G127AT_07410, G127AT_10740.
  Acetyl-CoA => (S)-Malate. (S)-Malate + CoA <=> Acetyl-CoA + H2O + Glyoxylate (R00472, EC 2.3.3.9). Catalysed by malate synthase: aceB (G127AT_10260).
  (S)-Malate <=> Pyruvate. (S)-Malate + NAD+ <=> Pyruvate + CO2 + NADH + H+ (R00214, EC 1.1.1.38). Catalysed by malate dehydrogenase (oxaloacetate-decarboxylating): G127AT_11685.
  Pyruvate => Oxaloacetate. ATP + Pyruvate + HCO3- <=> ADP + Orthophosphate + Oxaloacetate (R00344, EC 6.4.1.1). Catalysed by pyruvate carboxylase: G127AT_01280.
  Pyruvate => Acetate. Pyruvate + Ubiquinone + H2O <=> Acetate + Ubiquinol + CO2 (R03145, EC 1.2.5.1). Catalysed by pyruvate dehydrogenase (quinone): G127AT_01535.
  Acetyl-CoA => Malonyl-CoA. ATP + Acetyl-CoA + HCO3- <=> ADP + Orthophosphate + Malonyl-CoA (R00742, EC 6.4.1.2). Catalysed by acetyl-CoA/propionyl-CoA/long-chain acyl-CoA carboxylase, biotin carboxylase, biotin carboxyl carrier protein: G127AT_03515, G127AT_13950.
  Acetyl-CoA => alpha-Isopropylmalate. alpha-Isopropylmalate + CoA <=> Acetyl-CoA + 3-Methyl-2-oxobutanoic acid + H2O (R01213, EC 2.3.3.13). Catalysed by 2-isopropylmalate synthase: leuA (G127AT_00905).
  (R)-Lactate => Pyruvate. (R)-Lactate + Acceptor <=> Pyruvate + Reduced acceptor (R00297, EC 1.1.99.6). Catalysed by D-lactate dehydrogenase: G127AT_08395.
  Phosphoenolpyruvate => Pyruvate. Nucleoside triphosphate + Pyruvate <=> NDP + Phosphoenolpyruvate (R02320, EC 2.7.1.40). Catalysed by pyruvate kinase: pyk.
  Oxaloacetate <=> Phosphoenolpyruvate. GTP + Oxaloacetate <=> GDP + Phosphoenolpyruvate + CO2 (R00431, EC 4.1.1.32). Catalysed by phosphoenolpyruvate carboxykinase (GTP): G127AT_03715.
  Oxaloacetate <=> Phosphoenolpyruvate. ITP + Oxaloacetate <=> IDP + Phosphoenolpyruvate + CO2 (R00726, EC 4.1.1.32). Catalysed by phosphoenolpyruvate carboxykinase (GTP): G127AT_03715.
  (S)-Malate <=> Fumarate. (S)-Malate <=> Fumarate + H2O (R01082, EC 4.2.1.2). Catalysed by fumarate hydratase, class II: G127AT_12920.
  (S)-Malate <=> Oxaloacetate. (S)-Malate + FAD <=> Oxaloacetate + FADH2 (R01257, EC 1.1.5.4). Catalysed by malate dehydrogenase (quinone): G127AT_11315.
  (S)-Lactate => Pyruvate. (S)-Lactate + 2 Ferricytochrome c <=> Pyruvate + 2 Ferrocytochrome c + 2 H+ (R00196, EC 1.1.2.3). Catalysed by L-lactate dehydrogenase (cytochrome): G127AT_08940.
  Acetaldehyde <=> Acetyl-CoA. Acetaldehyde + CoA + NAD+ <=> Acetyl-CoA + NADH + H+ (R00228, EC 1.2.1.10). Catalysed by acetaldehyde dehydrogenase: G127AT_05525.
  Acetaldehyde <=> Acetate. Acetaldehyde + NAD+ + H2O <=> Acetate + NADH + H+ (R00710, EC 1.2.1.3). Catalysed by aldehyde dehydrogenase (NAD+): G127AT_02330.
  Acetaldehyde <=> Acetate. Acetaldehyde + NADP+ + H2O <=> Acetate + NADPH + H+ (R00711, EC 1.2.1.-). Catalysed by aldehyde dehydrogenase: G127AT_02100.
  Ethanol <=> Acetaldehyde. Ethanol + NAD+ <=> Acetaldehyde + NADH + H+ (R00754, EC 1.1.1.1). Catalysed by alcohol dehydrogenase, propanol-preferring: G127AT_02745, G127AT_08230, G127AT_08990.
  (R)-S-Lactoylglutathione <=> Methylglyoxal. (R)-S-Lactoylglutathione <=> Glutathione + Methylglyoxal (R02530, EC 4.4.1.5). Catalysed by lactoylglutathione lyase: G127AT_07795.

## Modules complete in this genome
  Phosphate acetyltransferase-acetate kinase pathway, acetyl-CoA => acetate (M00579)
  Pyruvate oxidation, pyruvate => acetyl-CoA (M00307)
